UDP-alpha-D-glucuronate biosynthesis in Quiscalus mexicanus

Class: Nucleotide-sugar biosynthesis. Proteins placed by automatic annotation (unreviewed entries).

Sub-pathway: UDP-alpha-D-glucuronate from UDP-alpha-D-glucose
Step 1 of 1: UDP-glucose 6-dehydrogenase (EC 1.1.1.22). Genes: Ugdh (QUIMEX_R06585, A0A7L2FDZ0)
  UDP-alpha-D-glucose + 2 NAD(+) + H2O = UDP-alpha-D-glucuronate + 2 NADH + 3 H(+) [RHEA:23596]
